# Lipoic acid metabolism - Candidatus Arsenophonus lipoptenae
KEGG pathway asy00785
Organism: Candidatus Arsenophonus lipoptenae (Prokaryotes > Bacteria > Enterobacteria > Arsenophonus)
Derived from the reference map by orthology, which does not show that the pathway is active here.
Only part of this genome's gene assignments is listed here.
Class: Metabolism > Metabolism of cofactors and vitamins

[Pyruvate oxidation, pyruvate => acetyl-CoA (module M00307, complete in this genome)]
Step 1: Pyruvate + Thiamin diphosphate => 2-(alpha-Hydroxyethyl)thiamine diphosphate. Pyruvate + Thiamin diphosphate <=> 2-(alpha-Hydroxyethyl)thiamine diphosphate + CO2 (R00014, EC 1.2.4.1). Catalysed by pyruvate dehydrogenase E1 component: aceE (AUT07_00153).
Step 2: 2-(alpha-Hydroxyethyl)thiamine diphosphate + Enzyme N6-(lipoyl)lysine <=> [Dihydrolipoyllysine-residue acetyltransferase] S-acetyldihydrolipoyllysine + Thiamin diphosphate (R03270, EC 1.2.4.1). Catalysed by pyruvate dehydrogenase E1 component: aceE.
Step 3: [Dihydrolipoyllysine-residue acetyltransferase] S-acetyldihydrolipoyllysine => Acetyl-CoA + Enzyme N6-(dihydrolipoyl)lysine. Acetyl-CoA + Enzyme N6-(dihydrolipoyl)lysine <=> CoA + [Dihydrolipoyllysine-residue acetyltransferase] S-acetyldihydrolipoyllysine (R02569, EC 2.3.1.12). Catalysed by pyruvate dehydrogenase E2 component (dihydrolipoyllysine-residue acetyltransferase): aceF (AUT07_00152).
Alternative to steps 1-3: Pyruvate => Acetyl-CoA. Pyruvate + CoA + NAD+ <=> Acetyl-CoA + CO2 + NADH + H+ (R00209, EC 1.2.1.104). Catalysed by pyruvate dehydrogenase E1 component: aceE; dihydrolipoyl dehydrogenase: lpdA (AUT07_00151); pyruvate dehydrogenase E2 component (dihydrolipoyllysine-residue acetyltransferase): aceF.
Step 4: Enzyme N6-(dihydrolipoyl)lysine <=> Enzyme N6-(lipoyl)lysine. Enzyme N6-(dihydrolipoyl)lysine + NAD+ <=> Enzyme N6-(lipoyl)lysine + NADH + H+ (R07618, EC 1.8.1.4). Catalysed by dihydrolipoyl dehydrogenase: lpdA.

[Lipoic acid biosynthesis, plants and bacteria, octanoyl-ACP => dihydrolipoyl-E2/H (module M00881, complete in this genome)]
Step 1: Octanoyl-[acp] => [Lipoyl-carrier protein E2]-N6-octanoyl-L-lysine. Octanoyl-[acp] + Lipoyl-carrier protein E2 <=> [Lipoyl-carrier protein E2]-N6-octanoyl-L-lysine + Acyl-carrier protein (R12427, EC 2.3.1.181). Catalysed by lipoyl(octanoyl) transferase: lipB (AUT07_00472).
Step 2: [Lipoyl-carrier protein E2]-N6-octanoyl-L-lysine => Enzyme N6-(dihydrolipoyl)lysine. [Lipoyl-carrier protein E2]-N6-octanoyl-L-lysine + [Fe-S] cluster scaffold protein carrying a [4Fe-4S]2+ cluster + 2 S-Adenosyl-L-methionine + 2 Reduced [2Fe-2S] ferredoxin + 8 H+ <=> Enzyme N6-(dihydrolipoyl)lysine + [Fe-S] cluster scaffold protein + 2 Hydrogen sulfide + 4 Fe2+ + 2 L-Methionine + 2 5'-Deoxyadenosine + 2 Oxidized [2Fe-2S] ferredoxin (R12423, EC 2.8.1.8). Catalysed by lipoyl synthase: lipA (AUT07_00471).
Step 3: From the substrate of step 1: Octanoyl-[acp] => [Glycine cleavage system H]-N6-octanoyl-L-lysine. Octanoyl-[acp] + Glycine cleavage system H <=> [Glycine cleavage system H]-N6-octanoyl-L-lysine + Acyl-carrier protein (R12428, EC 2.3.1.181). Catalysed by lipoyl(octanoyl) transferase: lipB.
Step 4: [Glycine cleavage system H]-N6-octanoyl-L-lysine => Dihydrolipoylprotein. [Glycine cleavage system H]-N6-octanoyl-L-lysine + [Fe-S] cluster scaffold protein carrying a [4Fe-4S]2+ cluster + 2 S-Adenosyl-L-methionine + 2 Reduced [2Fe-2S] ferredoxin + 8 H+ <=> Dihydrolipoylprotein + [Fe-S] cluster scaffold protein + 2 Hydrogen sulfide + 4 Fe2+ + 2 L-Methionine + 2 5'-Deoxyadenosine + 2 Oxidized [2Fe-2S] ferredoxin (R12424, EC 2.8.1.8). Catalysed by lipoyl synthase: lipA.

[Further reactions]
Dihydrolipoylprotein <=> Lipoylprotein. Dihydrolipoylprotein + NAD+ <=> Lipoylprotein + NADH + H+ (R03815, EC 1.8.1.4). Catalysed by dihydrolipoyl dehydrogenase: lpdA.
2-Oxoglutarate + Thiamin diphosphate => 3-Carboxy-1-hydroxypropyl-ThPP. 2-Oxoglutarate + Thiamin diphosphate <=> 3-Carboxy-1-hydroxypropyl-ThPP + CO2 (R00621, EC 1.2.4.2). Catalysed by 2-oxoglutarate dehydrogenase E1 component: sucA (AUT07_00315).
3-Carboxy-1-hydroxypropyl-ThPP + Enzyme N6-(lipoyl)lysine <=> [Dihydrolipoyllysine-residue succinyltransferase] S-succinyldihydrolipoyllysine + Thiamin diphosphate (R03316, EC 1.2.4.2). Catalysed by 2-oxoglutarate dehydrogenase E1 component: sucA.
[Dihydrolipoyllysine-residue succinyltransferase] S-glutaryldihydrolipoyllysine => Enzyme N6-(dihydrolipoyl)lysine + Glutaryl-CoA. Glutaryl-CoA + Enzyme N6-(dihydrolipoyl)lysine <=> CoA + [Dihydrolipoyllysine-residue succinyltransferase] S-glutaryldihydrolipoyllysine (R02571, EC 2.3.1.61). Catalysed by 2-oxoglutarate dehydrogenase E2 component (dihydrolipoamide succinyltransferase): sucB (AUT07_00316).
[Dihydrolipoyllysine-residue succinyltransferase] S-succinyldihydrolipoyllysine => Succinyl-CoA + Enzyme N6-(dihydrolipoyl)lysine. Succinyl-CoA + Enzyme N6-(dihydrolipoyl)lysine <=> CoA + [Dihydrolipoyllysine-residue succinyltransferase] S-succinyldihydrolipoyllysine (R02570, EC 2.3.1.61). Catalysed by 2-oxoglutarate dehydrogenase E2 component (dihydrolipoamide succinyltransferase): sucB.

[Modules complete in this genome]
Pyruvate oxidation, pyruvate => acetyl-CoA (M00307)
Lipoic acid biosynthesis, plants and bacteria, octanoyl-ACP => dihydrolipoyl-E2/H (M00881)
